# Taurine and hypotaurine metabolism - Leuconostoc garlicum
KEGG pathway lgc00430
Organism: Leuconostoc garlicum (Prokaryotes > Bacteria > Bacilli > Leuconostoc)
Derived from the reference map by orthology, which does not show that the pathway is active here.
Class: Metabolism > Metabolism of other amino acids

[Phosphate acetyltransferase-acetate kinase pathway, acetyl-CoA => acetate (module M00579, complete in this genome)]
1) Acetyl-CoA <=> Acetyl phosphate. Acetyl-CoA + Orthophosphate <=> CoA + Acetyl phosphate (R00230, EC 2.3.1.8). Catalysed by phosphate acetyltransferase: A9176_05175.
2) Acetyl phosphate <=> Acetate. ATP + Acetate <=> ADP + Acetyl phosphate (R00315, EC 2.7.2.1). Catalysed by acetate kinase: A9176_01265, A9176_06215.

[Modules complete in this genome]
- Phosphate acetyltransferase-acetate kinase pathway, acetyl-CoA => acetate (M00579)
